# Xylene degradation - Anoxybacillus sp. PDR2
KEGG pathway and00622
Organism: Anoxybacillus sp. PDR2 (Prokaryotes > Bacteria > Bacilli > Anoxybacillus)
The steps and any description are KEGG's general ones. This genome's genes are matched to them by orthology.
Class: Metabolism > Xenobiotics biodegradation and metabolism

[Reactions]
* 4-Methylcatechol => 2-Hydroxy-5-methyl-cis,cis-muconic semialdehyde. 4-Methylcatechol + Oxygen <=> 2-Hydroxy-5-methyl-cis,cis-muconic semialdehyde (R05295, EC 1.13.11.2). Catalysed by catechol 2,3-dioxygenase: GRQ40_03490.
* 2-Hydroxy-5-methyl-cis,cis-muconate <=> 2-Oxo-5-methyl-cis-muconate (R05389, EC 5.3.2.6). Catalysed by 4-oxalocrotonate tautomerase: GRQ40_17845.
* 2,3-Dihydroxytoluene => 2-Hydroxy-6-keto-2,4-heptadienoate. 2,3-Dihydroxytoluene + Oxygen <=> 2-Hydroxy-6-keto-2,4-heptadienoate (R04089, EC 1.13.11.2). Catalysed by catechol 2,3-dioxygenase: GRQ40_03490.
